Organism: Litoreibacter arenae DSM 19593. Proteins placed by automatic annotation (unreviewed entries).

Sub-pathway: chorismate from D-erythrose 4-phosphate and phosphoenolpyruvate
Step 2 of 7: 3-dehydroquinate synthase (EC 4.2.3.4). Genes: aroB (thalar_00482, S9QHV6)
  7-phospho-2-dehydro-3-deoxy-D-arabino-heptonate = 3-dehydroquinate + phosphate [RHEA:21968]
Step 3 of 7: 3-dehydroquinate dehydratase (EC 4.2.1.10). Genes: aroQ (thalar_01688, S9QL62)
  3-dehydroquinate = 3-dehydroshikimate + H2O [RHEA:21096]
Step 4 of 7: shikimate dehydrogenase (NADP(+)) (EC 1.1.1.25). Genes: aroE (thalar_03349, S9RUN5)
  shikimate + NADP(+) = 3-dehydroshikimate + NADPH + H(+) [RHEA:17737]
Step 5 of 7: shikimate kinase (EC 2.7.1.71). Genes: aroK (thalar_00483, S9QMV0)
  shikimate + ATP = 3-phosphoshikimate + ADP + H(+) [RHEA:13121]
Step 6 of 7: 3-phosphoshikimate 1-carboxyvinyltransferase (EC 2.5.1.19). Genes: aroA (thalar_02859, S9QC37)
  3-phosphoshikimate + phosphoenolpyruvate = 5-O-(1-carboxyvinyl)-3-phosphoshikimate + phosphate [RHEA:21256]
Step 7 of 7: chorismate synthase (EC 4.2.3.5). Genes: aroC (thalar_03453, S9QDR6)
  5-O-(1-carboxyvinyl)-3-phosphoshikimate = chorismate + phosphate [RHEA:21020]

Pathway: chorismate biosynthesis (metabolic intermediate biosynthesis) in Litoreibacter arenae DSM 19593.
